Pathway: beta-Lactam resistance - Caldicellulosiruptor owensensis
KEGG pathway cow01501
Organism: Caldicellulosiruptor owensensis (Prokaryotes > Bacteria > other Bacillota > Caldicellulosiruptor)
The steps and any description are KEGG's general ones. This genome's genes are matched to them by orthology.
Class: Human Diseases > Drug resistance: antimicrobial

Interactions and regulation (reference wiring, genes placed by orthology):
  beta-Lactam antibiotics inhibits Calow_2205 [mrcA] and Calow_1095 [mrdA].
  beta-Lactam antibiotics indirectly activates Calow_1629 [oppA] group (Calow_1629 [oppA], Calow_1633 [oppB], Calow_1632 [oppC], Calow_1631 [oppD], Calow_1630 [oppF]).
  beta-Lactam antibiotics activates Calow_1149 [blaR1].
  Calow_1149 [blaR1] inhibits Calow_1148 [blaI].

Genes:
  Calow_1629: extracellular solute-binding protein family 5 [K15580]
  Calow_1633: binding-protein-dependent transport systems inner membrane component [K15581]
  Calow_1632: binding-protein-dependent transport systems inner membrane component [K15582]
  Calow_1631: oligopeptide/dipeptide ABC transporter, ATPase subunit [K15583]
  Calow_1630: oligopeptide/dipeptide ABC transporter, ATPase subunit [K10823]
  Calow_1149: peptidase M56 BlaR1 [K02172]
  Calow_1148: transcriptional repressor, CopY family [K02171]
  Calow_2205: penicillin-binding protein, 1A family [K05366; EC 2.4.99.28, 3.4.16.4]
  Calow_1095: penicillin-binding protein 2 [K05515; EC 3.4.16.4]
